AGORA2 Yersinia bercovieri ATCC 43970, a genome-scale metabolic model of Yersinia bercovieri ATCC 43970: subsystems with one or two reactions

- 2-Hydroxymuconate ⇌ 4-Oxalocrotonate in the cytosol. 4-oxalocrotonate tautomerase (EC 5.3.2.6), encoded by g.1013.peg.949.
Subsystem: Benzoate degradation

- 4-hydroxybenzoate + H+ ⇌ CO2 + Phenol in the cytosol. 4 hydroxybenzoate carboxy lyase phenol forming, encoded by g.1013.peg.1494.
- 4-nitrophenyl phosphate(2-) + H2O → H+ + phosphate + 4-Hydroxynitrobenzene, p-Nitrophenol in the cytosol. 4-Nitrophenyl phosphate phosphohydrolase (EC 3.1.3.1, 3.1.3.2, 3.1.3.41), encoded by g.1013.peg.2806.
Subsystem: Aminobenzoate degradation

- 4-Aminobutanal + H2O + NAD+ → 4-Aminobutanoate + 2 H+ + NADH in the cytosol. Aminobutyraldehyde Dehydrogenase (EC 1.2.1.-, 1.2.1.19, 1.2.1.3), encoded by g.1013.peg.472.
- L-aspartate + H+ → beta-alanine + CO2 in the cytosol. Aspartate 1-Decarboxylase (EC 4.1.1.11, 4.1.1.15), encoded by 349968.5.2642.peg.
Subsystem: Beta-alanine metabolism

- dTTP + D-Glucose 1-phosphate + H+ → dTDP-glucose(2-) + Diphosphate in the cytosol. Glucose-1-Phosphate Thymidylyltransferase (EC 2.7.7.24), encoded by g.1013.peg.1436.
- dTDP-glucose(2-) → dTDP-4-dehydro-6-deoxy-alpha-D-glucose(2-) + H2O in the cytosol. DTDPglucose 4, 6-Dehydratase (EC 4.2.1.46), encoded by g.1013.peg.1310.
Subsystem: Nucleotide sugar metabolism

- H2O + Lactulose → D-Fructose + D-Galactose in the cytosol. B-galactosidase (Lactulose), encoded by 349968.5.3065_12.peg.
Subsystem: Heparan sulfate degradation

- L-Glutamyl-tRNA(Glu) + H+ + NADPH → L-Glutamate 1-semialdehyde + NADP+ + tRNA (Glu) in the cytosol. glutamyl-tRNA reductase (EC 1.2.1.70), encoded by g.1013.peg.2999.
- ATP + L-glutamate + tRNA (Glu) → AMP + L-Glutamyl-tRNA(Glu) + Diphosphate in the cytosol. Glutamyl-tRNA synthetase (EC 6.1.1.17), encoded by g.1013.peg.2047.
Subsystem: tRNA Charging

- GTP + H2O → 7,8-dihydroneopterin 3-triphosphate(4-) + Formate + H+ in the cytosol. GTP Cyclohydrolase I (EC 3.5.4.16), encoded by 349968.5.1604_1.peg.
Subsystem: Tetrahydrobiopterin metabolism

- CO2 + H2O ⇌ H+ + Bicarbonate in the cytosol. Carboxylic Acid Dissociation (EC 4.2.1.1), encoded by g.1013.peg.3545 or g.1013.peg.1807.
Subsystem: Miscellaneous

- ATP + (R)-mevalonate → (R)-5-phosphonatomevalonate(3-) + ADP + H+ in the cytosol. Mevalonate Kinase (ATP) Cytosol, encoded by g.1013.peg.2291.
Subsystem: Squalene and cholesterol synthesis

- NADH + 2 Nitric oxide + 2 O2 → H+ + NAD+ + 2 Nitrate in the cytosol. nitric oxide dioxygenase (EC 1.14.12.17), encoded by 349968.5.1774_88.peg.
- NADPH + 2 Nitric oxide + 2 O2 → H+ + NADP+ + 2 Nitrate in the cytosol. nitric oxide dioxygenase (EC 1.14.12.17), encoded by 349968.5.1774_88.peg.
Subsystem: Nitrogen metabolism

- H2O + pantetheine → cysteaminium + (R)-Pantothenate in the cytosol. (R)-Pantetheine Amidohydrolase (EC 3.5.1.92), encoded by g.1013.peg.3190.
- N-[(R)-pantothenoyl]-L-cysteinate + ATP ⇌ N-((R)-4-Phosphopantothenoyl)-L-cysteine + ADP + H+ in the cytosol. ATP:Pantothenate 4-Phosphotransferase (EC 2.7.1.33), encoded by g.1013.peg.3394.
Subsystem: CoA catabolism

- H2O + Diphosphate → H+ + 2 phosphate in the cytosol. Inorganic Diphosphatase (EC 3.6.1.1), encoded by g.1013.peg.995.
Subsystem: Oxidative phosphorylation

- H2O + Raffinose → D-Fructose + Melibiose in the cytosol. raffinose hydrolyzing enzyme (EC 3.2.1.26), encoded by g.1013.peg.2410.
Subsystem: Plant polysaccharide degradation

- NAD+ + All-trans-Retinol ⇌ H+ + NADH + All-trans-Retinal in the cytosol. Retinol Dehydrogenase (All-Trans) (EC 1.1.1.1, 1.1.1.105), encoded by g.1013.peg.1324 or g.1013.peg.2506 or g.1013.peg.3519.
Subsystem: Vitamin A metabolism

- ATP + Lipoate ⇌ lipoyl-AMP(1-) + Diphosphate in the cytosol. RE1944 (EC 2.3.1.65), encoded by g.1013.peg.3465 or g.1013.peg.3831.
Subsystem: Lipoate metabolism

- H2O + Sedoheptulose 1,7-bisphosphate → phosphate + Sedoheptulose 7-phosphate in the cytosol. Sedoheptulose 1,7-bisphosphate 1-phosphohydrolase, encoded by g.1013.peg.3341.
Subsystem: Carbon fixation in photosynthetic organisms

- 2 H+ + 2 superoxide → Hydrogen peroxide + O2 in the cytosol. Superoxide Dismutase (EC 1.15.1.1), encoded by g.1013.peg.1699 or g.1013.peg.3753 or g.1013.peg.2412.
- Hydrogen peroxide + Reduced thioredoxin → 2 H2O + Oxidized thioredoxin in the cytosol. hydrogen peroxide reductase (thioredoxin) (EC 1.11.1.7), encoded by g.1013.peg.1284.
Subsystem: ROS detoxification

- NAD+ + 5beta-cholestane-3alpha,7alpha,26-triol ⇌ H+ + NADH + 3alpha,7alpha-dihydroxy-5beta-cholestan-26-al in the cytosol. Alcohol Dehydrogenase Bile Acid Biosynthesis, encoded by g.1013.peg.3519 or g.1013.peg.1324 or g.1013.peg.2506.
Subsystem: Bile acid synthesis